Pathway: Flagellar assembly - Hydrogenophaga taeniospiralis
KEGG pathway htn02040
Organism: Hydrogenophaga taeniospiralis (Prokaryotes > Bacteria > Betaproteobacteria > Hydrogenophaga)
Genes are placed on KEGG's reference pathway by orthology. The organism may not use every step.
Class: Cellular Processes > Cell motility

[Genes]
* fliE (KI616_05855): flagellar hook-basal body complex protein FliE [K02408]
* fliF (KI616_05850): flagellar M-ring protein FliF [K02409]
* fliG (KI616_05845): flagellar motor switch protein FliG [K02410]
* KI616_05840: flagellar assembly protein FliH [K02411]
* fliI (KI616_05835): flagellar protein export ATPase FliI [K02412; EC 7.4.2.8]
* fliJ (KI616_05830): flagellar export protein FliJ [K02413]
* KI616_05825: flagellar hook-length control protein FliK [K02414]
* KI616_05820: flagellar basal body-associated FliL family protein [K02415]
* fliM (KI616_05815): flagellar motor switch protein FliM [K02416]
* fliN (KI616_05810): flagellar motor switch protein FliN [K02417]
* KI616_05805: flagellar biosynthetic protein FliO [K02418]
* fliP (KI616_05800): flagellar type III secretion system pore protein FliP [K02419]
* fliQ (KI616_05795): flagellar biosynthesis protein FliQ [K02420]
* fliR (KI616_05790): flagellar biosynthetic protein FliR [K02421]
* flhA (KI616_05915): flagellar biosynthesis protein FlhA [K02400]
* KI616_05910: EscU/YscU/HrcU family type III secretion system export apparatus switch protein [K02401]
* flgA (KI616_05970): flagellar basal body P-ring formation protein FlgA [K02386]
* flgB (KI616_05975): flagellar basal body rod protein FlgB [K02387]
* flgC (KI616_05980): flagellar basal body rod protein FlgC [K02388]
* KI616_05985: flagellar hook assembly protein FlgD [K02389]
* flgE (KI616_05990): flagellar hook protein FlgE [K02390]
* flgF (KI616_05995): flagellar basal-body rod protein FlgF [K02391]
* flgG (KI616_06000): flagellar basal-body rod protein FlgG [K02392]
* KI616_06005: flagellar basal body L-ring protein FlgH [K02393]
* KI616_06010: flagellar basal body P-ring protein FlgI [K02394]
* flgJ (KI616_06015): flagellar assembly peptidoglycan hydrolase FlgJ [K02395]
* flgK (KI616_06020): flagellar hook-associated protein FlgK [K02396]
* flgL (KI616_06025): flagellar hook-associated protein FlgL [K02397]
* KI616_05875: flagellin FliC [K02406]
* fliD (KI616_05870): flagellar filament capping protein FliD [K02407]
* fliS (KI616_05865): flagellar export chaperone FliS [K02422]
* KI616_05860: flagellar protein FliT [K02423]
* motA (KI616_05890): flagellar motor stator protein MotA [K02556]
* KI616_16725: MotA/TolQ/ExbB proton channel family protein [K02556]
* motB (KI616_05895): flagellar motor protein MotB [K02557]
* KI616_16730: OmpA family protein [K02557]
* flgM (KI616_05965): flagellar biosynthesis anti-sigma factor FlgM [K02398]
* rpoD (KI616_18030): RNA polymerase sigma factor RpoD [K03086]
* flhD (KI616_05880): flagellar transcriptional regulator FlhD [K02403]
* flhC (KI616_05885): flagellar transcriptional regulator FlhC [K02402]
* rpoN (KI616_24455): RNA polymerase factor sigma-54 [K03092]
* KI616_05930: RNA polymerase sigma factor FliA [K02405]
